N-acetylneuraminate degradation in Sphenodon punctatus

Class: Amino-sugar metabolism. Proteins placed by automatic annotation (unreviewed entries).

Sub-pathway: D-fructose 6-phosphate from N-acetylneuraminate
Step 4 of 5: N-acetylglucosamine-6-phosphate deacetylase (EC 3.5.1.25). Genes: ENSSPUG00000016652.1 (A0A8D0HNL0)
  N-acetyl-D-glucosamine 6-phosphate + H2O = D-glucosamine 6-phosphate + acetate [RHEA:22936]
